melibiose degradation in Candidatus Gallimonas intestinigallinarum
Subsystem of SRR22360831_bin.6 (ParkinsonLab/Chicken_microbiome), a genome-scale metabolic model of Candidatus Gallimonas intestinigallinarum. It holds 30 reactions and 1 gene.

1. Galactosylglycerol galactohydrolase (rxn00819_c0), EC 3.2.1.22
   H2O + Galactosylglycerol -> Glycerol + Galactose  (cytosol)
   Genes: k141_37290_3058_1313

2. 3-O-alpha-D-Galactosyl-1D-myo-inositol galactohydrolase (rxn00890_c0), EC 3.2.1.22
   H2O + Galactinol -> Galactose + L-Inositol  (cytosol)
   Genes: k141_37290_3058_1313

3. Epimelibiose galactohydrolase (rxn00977_c0), EC 3.2.1.22
   H2O + Epimelibiose -> Galactose + D-Mannose  (cytosol)
   Genes: k141_37290_3058_1313

4. Melibiitol galactohydrolase (rxn02093_c0), EC 3.2.1.22
   H2O + Melibiitol -> Galactose + Sorbitol  (cytosol)
   Genes: k141_37290_3058_1313

5. a-galactosidase (stachyose) (rxn02596_c0), EC 3.2.1.22
   H2O + Stachyose -> Galactose + Melitose  (cytosol)
   Genes: k141_37290_3058_1313

6. Raffinose galactohydrolase (rxn00818_c0), EC 3.2.1.22
   H2O + Melitose -> Sucrose + Galactose  (cytosol)
   Genes: k141_37290_3058_1313

7. Raffinose galactohydrolase (rxn15140_c0), EC 3.2.1.22
   H2O + Melitose -> Sucrose + beta D-Galactose  (cytosol)
   Genes: k141_37290_3058_1313

8. Raffinose galactohydrolase (rxn15141_c0), EC 3.2.1.22
   H2O + Melitose -> Sucrose + alpha-D-Galactose  (cytosol)
   Genes: k141_37290_3058_1313

9. alpha-galactosidase, putative / melibiase, putative / alpha-D-galactoside galactohydrolase, putative (rxn02822_c0), EC 3.2.1.22
   H2O + Digalactosylceramide <-> Galactose + Cerebroside  (cytosol)
   Genes: k141_37290_3058_1313

10. alpha-galactosidase, putative / melibiase, putative / alpha-D-galactoside galactohydrolase, putative (rxn06701_c0), EC 3.2.1.22
   H2O + DGDG <-> Galactose + MGDG  (cytosol)
   Genes: k141_37290_3058_1313

11. rxn03838 (rxn03838_c0), EC 3.2.1.22
   H2O + Manninotriose -> Galactose + Melibiose  (cytosol)
   Genes: k141_37290_3058_1313

12. melibiose galactohydrolase (rxn00817_c0), EC 3.2.1.22
   H2O + Melibiose -> D-Glucose + Galactose  (cytosol)
   Genes: k141_37290_3058_1313

13. alpha-D-galactosidase (rxn15138_c0), EC 3.2.1.22
   H2O + Melibiose -> beta-D-Glucose + alpha-D-Galactose  (cytosol)
   Genes: k141_37290_3058_1313

14. melibiose galactohydrolase (rxn15139_c0), EC 3.2.1.22
   H2O + Melibiose -> ALPHA-D-GLUCOSE + alpha-D-Galactose  (cytosol)
   Genes: k141_37290_3058_1313

15. Digalactosylceramide galactohydrolase (rxn11587_c0), EC 3.2.1.22
   H2O + Digalactosylceramide -> Galactose + Cerebroside  (cytosol)
   Genes: k141_37290_3058_1313

16. Digalactosyl-diacylglycerol galactohydrolase (rxn11609_c0), EC 3.2.1.22
   H2O + DGDG -> Galactose + MGDG  (cytosol)
   Genes: k141_37290_3058_1313

17. Galactosylglycerol galactohydrolase (rxn15142_c0), EC 3.2.1.22
   H2O + Galactosylglycerol -> Glycerol + beta D-Galactose  (cytosol)
   Genes: k141_37290_3058_1313

18. Galactosylglycerol galactohydrolase (rxn15143_c0), EC 3.2.1.22
   H2O + Galactosylglycerol -> Glycerol + alpha-D-Galactose  (cytosol)
   Genes: k141_37290_3058_1313

19. 1-alpha-D-Galactosyl-myo-inositol galactohydrolase (rxn15152_c0), EC 3.2.1.22
   H2O + Galactinol -> L-Inositol + beta D-Galactose  (cytosol)
   Genes: k141_37290_3058_1313

20. 1-alpha-D-Galactosyl-myo-inositol galactohydrolase (rxn15153_c0), EC 3.2.1.22
   H2O + Galactinol -> L-Inositol + alpha-D-Galactose  (cytosol)
   Genes: k141_37290_3058_1313

21. Epimelibiose galactohydrolase (rxn15179_c0), EC 3.2.1.22
   H2O + Epimelibiose -> alpha-D-Galactose + ALPHA-D-MANNOSE  (cytosol)
   Genes: k141_37290_3058_1313

22. Melibiitol galactohydrolase (rxn15379_c0), EC 3.2.1.22
   H2O + Melibiitol -> Sorbitol + beta D-Galactose  (cytosol)
   Genes: k141_37290_3058_1313

23. Melibiitol galactohydrolase (rxn15380_c0), EC 3.2.1.22
   H2O + Melibiitol -> Sorbitol + alpha-D-Galactose  (cytosol)
   Genes: k141_37290_3058_1313

24. R03634 (rxn15417_c0), EC 3.2.1.22
   H2O + Stachyose -> Melitose + beta D-Galactose  (cytosol)
   Genes: k141_37290_3058_1313

25. R03634 (rxn15418_c0), EC 3.2.1.22
   H2O + Stachyose -> Melitose + alpha-D-Galactose  (cytosol)
   Genes: k141_37290_3058_1313

26. Digalactosylceramide galactohydrolase (rxn15444_c0), EC 3.2.1.22
   H2O + Digalactosylceramide -> Cerebroside + beta D-Galactose  (cytosol)
   Genes: k141_37290_3058_1313

27. Digalactosylceramide galactohydrolase (rxn15445_c0), EC 3.2.1.22
   H2O + Digalactosylceramide -> Cerebroside + alpha-D-Galactose  (cytosol)
   Genes: k141_37290_3058_1313

28. Digalactosyl-diacylglycerol galactohydrolase (rxn15468_c0), EC 3.2.1.22
   H2O + 2,3-Di-O-acyl-1-O-(6-O-alpha-D-galactosyl-beta-D-galactosyl)-D- glycerol -> MGDG + beta D-Galactose  (cytosol)
   Genes: k141_37290_3058_1313

29. Digalactosyl-diacylglycerol galactohydrolase (rxn15469_c0), EC 3.2.1.22
   H2O + 2,3-Di-O-acyl-1-O-(6-O-alpha-D-galactosyl-beta-D-galactosyl)-D- glycerol -> MGDG + alpha-D-Galactose  (cytosol)
   Genes: k141_37290_3058_1313

30. R05549 (rxn15541_c0), EC 3.2.1.22
   H2O + Manninotriose -> Melibiose + alpha-D-Galactose  (cytosol)
   Genes: k141_37290_3058_1313